tetrahydrofolate biosynthesis II

Organism: Brassica oleracea var. oleracea
Source: Boleracea_oleraceaCyc enzyme list, placed on PMN pathways by enzyme name (computationally predicted pathway/genome database)

Reactions in order:
1. GTP + H2O => H+ + formate + 7,8-dihydroneopterin 3'-triphosphate (EC 3.5.4.16; GTP-CYCLOHYDRO-I-RXN)
   enzyme: GTP cyclohydrolase I, encoded by Bo2g150140, Bo5g141710, Bo1g147480, Bo5g141720
2. 7,8-dihydroneopterin 3'-triphosphate + H2O => H+ + 7,8-dihydroneopterin 3'-phosphate + diphosphate (EC 3.6.1.67; H2NEOPTERINP3PYROPHOSPHOHYDRO-RXN)
   enzyme: dihydroneopterin triphosphate diphosphatase, encoded by Bo2g061190
3. 7,8-dihydroneopterin 3'-phosphate + H2O => D-erythro-7,8-dihydroneopterin + phosphate (EC 3.6.1; DIHYDRONEOPTERIN-MONO-P-DEPHOS-RXN)
   no enzyme is linked to this step in the database
4. D-erythro-7,8-dihydroneopterin => glycolaldehyde + 6-(hydroxymethyl)-7,8-dihydropterin (EC 4.1.2.25; H2NEOPTERINALDOL-RXN)
   enzyme: dihydroneopterin aldolase, encoded by Bo5g136160, Bo1g139830
5. 6-(hydroxymethyl)-7,8-dihydropterin + ATP => H+ + (7,8-dihydropterin-6-yl)methyl diphosphate + AMP (EC 2.7.6.3; H2PTERIDINEPYROPHOSPHOKIN-RXN)
   enzyme: 2-amino-4-hydroxy-6-hydroxymethyldihydropteridine diphosphokinase, encoded by Bo9g027590, Bo1g014670, Bo9g056170
6. chorismate + L-glutamine => 4-amino-4-deoxychorismate + L-glutamate (EC 2.6.1.85; PABASYN-RXN)
   enzyme: 4-amino-4-deoxychorismate synthase, encoded by Bo4g068040, Bo4g167870
7. 4-amino-4-deoxychorismate => H+ + 4-aminobenzoate + pyruvate (EC 4.1.3.38; ADCLY-RXN)
   enzyme: aminodeoxychorismate lyase, encoded by Bo3g019070, Bo8g087260
8. (7,8-dihydropterin-6-yl)methyl diphosphate + 4-aminobenzoate => 7,8-dihydropteroate + diphosphate (EC 2.5.1.15; H2PTEROATESYNTH-RXN)
   enzyme: dihydropteroate synthase, encoded by Bo9g027590, Bo1g014670, Bo9g056170
   follows step 5
9. L-glutamate + 7,8-dihydropteroate + ATP => H+ + 7,8-dihydrofolate monoglutamate + phosphate + ADP (EC 6.3.2.12; DIHYDROFOLATESYNTH-RXN)
   enzyme: dihydrofolate synthetase, encoded by Bo7g075230
10. a 7,8-dihydrofolate + NADPH + H+ => a tetrahydrofolate + NADP+ (EC 1.5.1.3; DIHYDROFOLATEREDUCT-RXN)
   enzyme: dihydrofolate reductase, encoded by Bo1g007160, Bo00615s050, Bo7g116910, Bo3g090180, Bo1g038940, Bo3g042380
11. a tetrahydrofolate + L-glutamate + ATP => a tetrahydrofolate + ADP + phosphate (EC 6.3.2.17; FOLYLPOLYGLUTAMATESYNTH-RXN)
   enzyme: folylpoly-alpha-glutamate synthetase, encoded by Bo2g007110, Bo1g144140, Bo3g003610, Bo9g176660, Bo1g017750, Bo8g090080
12. 5,6,7,8-tetrahydrofolate + L-glutamate + ATP => 2 H+ + THF-L-glutamate + ADP + phosphate (EC 6.3.2.17; RXN-6102)
   enzyme: Tetrahydrofolate synthase, encoded by Bo2g007110, Bo1g144140, Bo3g003610, Bo9g176660, Bo1g017750, Bo8g090080
   follows step 10
13. UDP-α-D-glucose + 4-aminobenzoate => p-aminobenzoate-β-D-glucopyranosyl ester + UDP (RXN-6142)
   no enzyme is linked to this step in the database
   follows step 7
14. a 5,10-methenyltetrahydrofolate + H2O <=> an N10-formyltetrahydrofolate + H+ (EC 3.5.4.9; METHENYLTHFCYCLOHYDRO-RXN)
   enzyme: methenyltetrahydrofolate cyclohydrolase, encoded by Bo5g133510, Bo3g064870, Bo1g139450, Bo8g082770, Bo02178s010, Bo9g002430, Bo3g052170, Bo4g187720
15. an N10-formyltetrahydrofolate + ADP + phosphate <=> a tetrahydrofolate + ATP + formate (EC 6.3.4.3; FORMATETHFLIG-RXN)
   enzyme: formate:tetrahydropteroylpolyglutamate ligase, encoded by Bo5g079940, Bo6g022250

Genes (37): Bo2g150140, Bo5g141710, Bo1g147480, Bo5g141720, Bo2g061190, Bo5g136160, Bo1g139830, Bo9g027590, Bo1g014670, Bo9g056170, Bo4g068040, Bo4g167870, Bo3g019070, Bo8g087260, Bo7g075230, Bo1g007160, Bo00615s050, Bo7g116910, Bo3g090180, Bo1g038940, Bo3g042380, Bo2g007110, Bo1g144140, Bo3g003610, Bo9g176660, Bo1g017750, Bo8g090080, Bo5g133510, Bo3g064870, Bo1g139450, Bo8g082770, Bo02178s010, Bo9g002430, Bo3g052170, Bo4g187720, Bo5g079940, Bo6g022250

Identifier: PWY-3742
Pathway class: Folate Biosynthesis
Evidence in the reference record: computational

Summary (from the reference record of this pathway):
General information: Tetrahydrofolate (vitamin B9) and its derivatives, commonly termed folates, are vital cofactors for enzymes mediating one-carbon-transfer reactions [PMID 9190084] [PMID 10785666]. Folates are involved in a wide range of key metabolic functions including the biosynthesis of methionine, purines, thymidylate and panthotenate. In plants folates are also involved in photorespiration, amino acid metabolism and chloroplastic protein biosynthesis [PMID 11960743] [PMID 12644692]. The fluxes through C1 pathways mediated by folates are especially high for methylated compounds such as the secondary metabolites lignin, alkaloids and betaines and for primary metabolites such as choline, pectine and chlorophyll [PMID 11337394]. Although the biosynthetic steps in microbial folate biosynthesis essentially mirror the plant variant several differences are noteworthy. In contrast to the bacteria pathway (superpathway of tetrahydrofolate biosynthesis and salvage) which predominantly takes place in the cytosol, the plant variant of tetrahydrofolate biosynthesis is split between three subcellular compartments [PMID 11960743]. Several plant enzymes involved in the tetrahydrofolate biosynthesis differ from their microbial counterparts with regard to functionality, regulation and composition [PMID 9190084] [PMID 14745019] [PMID 15500462]. Plants prefer the polyglutamylated forms of folates (compare folate polyglutamylation, folate polyglutamylation II) since the turnover rate of those compounds is markedly increased [PMID 9190084] and meets the high demands for folates as observed in plants [PMID 11960743]. In addition the conjugated forms of folate facilitate the retention of the vitamin within the cell and its subcellular compartments [PMID 1916088]. Bacteria, fungi, and plants synthesize folates de novo, but humans are unable to synthesize folate and need a dietary supply. Lack of folate is the most serious vitamin deficiency decease for humans and results in reduced DNA synthesis and cell division rate. Folates are, to a varying degree, all unstable, due to the oxidative cleavage into pteridine and pPABA glutamate moieties which is additionally promoted by light. The high demand for folate in fundamental metabolic processes and their chemical susceptibility to oxygen and light may be part of the difficulties to prevent folate deficiency even in highly developed countries and has aroused intensive research to genetically engineer the folate biosynthetic pathway. Special information: Folates are tripartite molecules and are made up of pterin, p-aminobenzoate (pABA) and glutamate moieties. In plants the pterin moiety is formed from GTP in the cytosol, which couples to pABA (synthesized in plastids) in mitochondria followed by subsequent glutamylation and reduction steps which may take place in cytosol, mitochondria and plastids [PMID 11960743] [PMID 11752472]. The one-carbon units are either attached to the N-5 of the pterin moiety, to the N-10 of the pAPA moiety or are brigded in between those two (e.g. 5,10-methenyl or methylene-THF). Increased efforts in research to unravel the plant folate biosynthesis have recently resulted in the cloning of the missing plant enzymes - aminodeoxychorismate synthase (ADCS) [PMID 14745019], aminodeoxychorismate lyase (ADC lyase) [PMID 15500462] and dihydroneopterin aldolase (DHN aldolase) [PMID 15107504] [PMID 15165863]completing the enzymatic steps in folate biosynthesis. In the pABA branch a reaction unique to plants has been identified, which reversibly converts pABA to its glucose ester by a cytosolic glucosyltransferase. It has been shown that most of the pAPA in plants exists as glucose ester. Although the physiological function of this reaction remains to be elucidated the glucose ester was proposed to be involved in storage and transportation processes of pAPA [PMID 12668665]. The complete set of folate enzymes is only present in mitochondria. However, the recent discovery that folylpolyglutamate synthases are present in cytosol, mitochondria and plastids with each of them encoded by a different gene in Arabidopsis thaliana [PMID 11752472] points to the fact that at least parts of the pathway can be carried out independently in those compartments. Interestingly, the enzyme hydrolyzing the polyglutamylated folates (γ-glutamyl hydrolase) has been found to be an extracellular enzyme in plants [PMID 8912628]. Consequently, the transport and exact conversion of folates and their derivatives within the different cell compartments and their regulation pattern remains to be clarified before successfully attempting the endeavor to genetically engineer this pathway.
